Coenzyme A biosynthesis in Neptunicella marina

Class: Cofactor biosynthesis. Proteins placed by automatic annotation (unreviewed entries).

Sub-pathway: CoA from (R)-pantothenate
Step 1 of 5: pantothenate kinase (EC 2.7.1.33). Genes: coaX (H8B19_18730, A0A8J6IWV4)
  (R)-pantothenate + ATP = (R)-4'-phosphopantothenate + ADP + H(+) [RHEA:16373]
Step 3 of 5: phosphopantothenoylcysteine decarboxylase (EC 4.1.1.36); phosphopantothenate--cysteine ligase (CTP) (EC 6.3.2.5). Genes: coaBC (H8B19_08370, A0A8J6IT75)
  N-[(R)-4-phosphopantothenoyl]-L-cysteine + H(+) = (R)-4'-phosphopantetheine + CO2 [RHEA:16793]
  (R)-4'-phosphopantothenate + L-cysteine + CTP = N-[(R)-4-phosphopantothenoyl]-L-cysteine + CMP + diphosphate + H(+) [RHEA:19397]
Step 4 of 5: pantetheine-phosphate adenylyltransferase (EC 2.7.7.3). Genes: coaD (H8B19_08410, A0A8J6IU92)
  (R)-4'-phosphopantetheine + ATP + H(+) = 3'-dephospho-CoA + diphosphate [RHEA:19801]
Step 5 of 5: dephospho-CoA kinase (EC 2.7.1.24). Genes: coaE (H8B19_05455, A0A8J6IT78)
  3'-dephospho-CoA + ATP = ADP + CoA + H(+) [RHEA:18245]
